L-methionine biosynthesis via salvage pathway in Streptomyces sedi

Class: Amino-acid biosynthesis. Proteins placed by automatic annotation (unreviewed entries).

Sub-pathway: L-methionine from S-methyl-5-thio-alpha-D-ribose 1-phosphate
Step 1 of 6: S-methyl-5-thioribose-1-phosphate isomerase (EC 5.3.1.23). Genes: mtnA (FH715_02815, A0A5C4VFJ3)
  5-(methylsulfanyl)-alpha-D-ribose 1-phosphate = 5-(methylsulfanyl)-D-ribulose 1-phosphate [RHEA:19989]
